A KEGG organism pathway
Organism: Leptospirillum sp. Group II (Prokaryotes > Bacteria > Nitrospirota > Leptospirillum)
Genes are placed on KEGG's reference pathway by orthology. The organism may not use every step.

Genes:
* ABH19_05980: endonuclease III [K10773; EC 3.2.2.-, 4.2.99.18]
* ABH19_09950: DNA lyase [K10773; EC 3.2.2.-, 4.2.99.18]
* ABH19_01360: hypothetical protein [K03575; EC 3.2.2.31]
* ABH19_04645: 3-methyladenine DNA glycosylase [K03652; EC 3.2.2.21]
* ABH19_03845: adenosine deaminase [K13529; EC 3.2.2.21]
* ABH19_04690: adenosine deaminase [K13529; EC 3.2.2.21]
* ABH19_00755: hypothetical protein [K21929; EC 3.2.2.27]
* ABH19_08340: uracil-DNA glycosylase [K21929; EC 3.2.2.27]
* ABH19_05780: exodeoxyribonuclease III [K01142; EC 3.1.11.2]
* ABH19_07610: single-stranded DNA-specific exonuclease [K07462; EC 3.1.-.-]

Name of this pathway: Base excision repair - Leptospirillum sp. Group II
KEGG pathway leg03410
Class: Genetic Information Processing > Replication and repair

Base excision repair (BER) is the predominant DNA damage repair pathway for the processing of small base lesions, derived from oxidation and alkylation damages. BER is normally defined as DNA repair initiated by lesion-specific DNA glycosylases and completed by either of the two sub-pathways: short-patch BER where only one nucleotide is replaced and long-patch BER where 2-13 nucleotides are replaced. Each sub-pathway of BER relies on the formation of protein complexes that assemble at the site of the DNA lesion and facilitate repair in a coordinated fashion. This process of complex formation appears to provide an increase in specificity and efficiency to the BER pathway, thereby facilitating the maintenance of genome integrity by preventing the accumulation of highly toxic repair intermediates.
